# Glycerophospholipid metabolism - Actinacidiphila bryophytorum
KEGG pathway abry00564
Organism: Actinacidiphila bryophytorum (Prokaryotes > Bacteria > Actinomycetota > Actinacidiphila)
Projected from a reference pathway through KEGG orthologs, so not all of it need apply to this organism.
Class: Metabolism > Lipid metabolism

[Reactions]
1,2-Diacyl-sn-glycerol => Phosphatidate. ATP + 1,2-Diacyl-sn-glycerol <=> ADP + Phosphatidate (R02240, EC 2.7.1.107). Catalysed by diacylglycerol kinase (ATP): NYE86_11595.
Phosphatidylcholine => Choline phosphate + 1,2-Diacyl-sn-glycerol. Phosphatidylcholine + H2O <=> 1,2-Diacyl-sn-glycerol + Choline phosphate (R01312, EC 3.1.4.3). Catalysed by phospholipase C: NYE86_13105.
sn-Glycerol 3-phosphate <=> Glycerone phosphate. sn-Glycerol 3-phosphate + NAD+ <=> Glycerone phosphate + NADH + H+ (R00842, EC 1.1.1.94). Catalysed by glycerol-3-phosphate dehydrogenase (NAD(P)+): NYE86_27035.
1-Acyl-sn-glycerol 3-phosphate => Phosphatidate. Phosphatidate + CoA <=> 1-Acyl-sn-glycerol 3-phosphate + Acyl-CoA (R02241, EC 2.3.1.51). Catalysed by 1-acyl-sn-glycerol-3-phosphate acyltransferase: NYE86_09280, NYE86_10720, NYE86_11950, NYE86_16300.
sn-Glycerol 3-phosphate <=> Glycerone phosphate. sn-Glycerol 3-phosphate + NADP+ <=> Glycerone phosphate + NADPH + H+ (R00844, EC 1.1.1.94). Catalysed by glycerol-3-phosphate dehydrogenase (NAD(P)+): NYE86_27035.
sn-Glycerol 3-phosphate <=> Glycerone phosphate. sn-Glycerol 3-phosphate + FAD <=> Glycerone phosphate + FADH2 (R00848, EC 1.1.5.3). Catalysed by glycerol-3-phosphate dehydrogenase: NYE86_11425, NYE86_31075.
sn-Glycerol 3-phosphate => CDP-glycerol. CTP + sn-Glycerol 3-phosphate <=> Diphosphate + CDP-glycerol (R00856, EC 2.7.7.39). Catalysed by glycerol-3-phosphate cytidylyltransferase: NYE86_08475.
Phosphatidylethanolamine => Ethanolamine phosphate + 1,2-Diacyl-sn-glycerol. Phosphatidylethanolamine + H2O <=> 1,2-Diacyl-sn-glycerol + Ethanolamine phosphate (R02052, EC 3.1.4.3). Catalysed by phospholipase C: NYE86_13105.
Phosphatidylglycerol => 1,2-Diacyl-sn-glycerol + 1,2-Diacyl-sn-glycerol. Phosphatidylglycerol + H2O <=> 1,2-Diacyl-sn-glycerol + sn-Glycerol 3-phosphate (R02027, EC 3.1.4.3). Catalysed by phospholipase C: NYE86_13105.

[Modules complete in this genome]
Phosphatidylethanolamine (PE) biosynthesis, PA => PS => PE (M00093)
